Purine biosynthesis in Desulfosporosinus orientis DSM 765

Genome GCF_000235605.1 (Clostridia); 14 of 20 orthologous groups present.

- PurF, Glutamine phosphoribosylpyrophosphate amidotransferase (COG0034; EC 2.4.2.14): DESOR_RS03475 (WP_014183224.1, 472 aa), DESOR_RS12760 (WP_014185003.1, 466 aa)
  5-phospho-beta-D-ribosylamine + L-glutamate + diphosphate = 5-phospho-alpha-D-ribose 1-diphosphate + L-glutamine + H2O
- PurD, Phosphoribosylamine-glycine ligase (COG0151; EC 6.3.4.13): DESOR_RS03495 (WP_014183228.1, 420 aa)
  5-phospho-beta-D-ribosylamine + glycine + ATP = N(1)-(5-phospho-beta-D-ribosyl)glycinamide + ADP + phosphate + H(+)
- PurN, Folate-dependent phosphoribosylglycinamide formyltransferase (COG0299; EC 2.1.2.2): DESOR_RS03485 (WP_014183226.1, 205 aa)
  N(1)-(5-phospho-beta-D-ribosyl)glycinamide + (6R)-10-formyltetrahydrofolate = N(2)-formyl-N(1)-(5-phospho-beta-D-ribosyl)glycinamide + (6S)-5,6,7,8-tetrahydrofolate + H(+)
- PurL1, Phosphoribosylformylglycinamidine (FGAM) synthase, synthetase domain (COG0046; EC 6.3.5.3): DESOR_RS10250 (WP_042332130.1, 1260 aa)
  N(2)-formyl-N(1)-(5-phospho-beta-D-ribosyl)glycinamide + L-glutamine + ATP + H2O = 2-formamido-N(1)-(5-O-phospho-beta-D-ribosyl)acetamidine + L-glutamate + ADP + phosphate + H(+)
- PurL2, Phosphoribosylformylglycinamidine (FGAM) synthase, glutamine amidotransferase domain (COG0047; EC 6.3.5.3): DESOR_RS10250 (WP_042332130.1, 1260 aa)
  N(2)-formyl-N(1)-(5-phospho-beta-D-ribosyl)glycinamide + L-glutamine + ATP + H2O = 2-formamido-N(1)-(5-O-phospho-beta-D-ribosyl)acetamidine + L-glutamate + ADP + phosphate + H(+)
- PurM, Phosphoribosylaminoimidazole (AIR) synthetase (COG0150; EC 6.3.3.1): DESOR_RS03480 (WP_014183225.1, 337 aa)
  2-formamido-N(1)-(5-O-phospho-beta-D-ribosyl)acetamidine + ATP = 5-amino-1-(5-phospho-beta-D-ribosyl)imidazole + ADP + phosphate + H(+)
- PurE, Phosphoribosylcarboxyaminoimidazole (NCAIR) mutase (COG0041; EC 5.4.99.18): DESOR_RS03460 (WP_014183221.1, 166 aa)
  5-carboxyamino-1-(5-phospho-D-ribosyl)imidazole + H(+) = 5-amino-1-(5-phospho-D-ribosyl)imidazole-4-carboxylate
- PurC, Phosphoribosylaminoimidazole-succinocarboxamide (SAICAR) synthase (COG0152; EC 6.3.2.6): DESOR_RS03470 (WP_014183223.1, 237 aa)
  5-amino-1-(5-phospho-D-ribosyl)imidazole-4-carboxylate + L-aspartate + ATP = (2S)-2-[5-amino-1-(5-phospho-beta-D-ribosyl)imidazole-4-carboxamido]succinate + ADP + phosphate + 2 H(+)
- PurB, Adenylosuccinate lyase (COG0015; EC 4.3.2.2): DESOR_RS03465 (WP_014183222.1, 432 aa), DESOR_RS26960 (WP_014187767.1, 432 aa)
  (1) N(6)-(1,2-dicarboxyethyl)-AMP = fumarate + AMP. (2) (2S)-2-[5-amino-1-(5-phospho-beta-D-ribosyl)imidazole-4-carboxamido]succinate = 5-amino-1-(5-phospho-beta-D-ribosyl)imidazole-4-carboxamide + fumarate
- PurH, Phosphoribosylaminoimidazolecarboxamide formyltransferase (AICAR transformylase) (COG0138; EC 2.1.2.3): DESOR_RS03490 (WP_014183227.1, 514 aa)
  (6R)-10-formyltetrahydrofolate + 5-amino-1-(5-phospho-beta-D-ribosyl)imidazole-4-carboxamide = 5-formamido-1-(5-phospho-D-ribosyl)imidazole-4-carboxamide + (6S)-5,6,7,8-tetrahydrofolate
- PurA, Adenylosuccinate synthase (COG0104; EC 6.3.4.4): DESOR_RS12310 (WP_014184912.1, 395 aa), DESOR_RS26955 (WP_014187766.1, 427 aa)
  IMP + L-aspartate + GTP = N(6)-(1,2-dicarboxyethyl)-AMP + GDP + phosphate + 2 H(+)
- GuaB, IMP dehydrogenase/GMP reductase (COG0516; EC 1.1.1.205): DESOR_RS16735 (WP_014185769.1, 482 aa)
  IMP + NAD(+) + H2O = XMP + NADH + H(+)
- GuaA1, GMP synthase, glutamine amidotransferase domain (COG0518; EC 6.3.5.2): DESOR_RS03425 (WP_014183214.1, 510 aa), DESOR_RS24440 (WP_014187270.1, 238 aa)
  XMP + L-glutamine + ATP + H2O = GMP + L-glutamate + AMP + diphosphate + 2 H(+)
- GuaA2, GMP synthase, PP-ATPase domain/subunit (COG0519; EC 6.3.5.2): DESOR_RS03425 (WP_014183214.1, 510 aa)
  XMP + L-glutamine + ATP + H2O = GMP + L-glutamate + AMP + diphosphate + 2 H(+)
Not found in this genome: PurT (COG0027), PurU (COG0788), PurS (COG1828), PurK (COG0026), PurP (COG1759), PurO (COG3363)
